pyruvate decarboxylation to acetyl CoA

Organism: Saccharum spontaneum
Source: WildsugarcaneCyc enzyme list, placed on PMN pathways by enzyme name (computationally predicted pathway/genome database)

Reaction steps:
1. coenzyme A + a [pyruvate dehydrogenase E2 protein] N6-S-acetyldihydrolipoyl-L-lysine => acetyl-CoA + a [pyruvate dehydrogenase E2 protein] N6-dihydrolipoyl-L-lysine (EC 2.3.1.12; RXN0-1133)
   enzyme: lipoate acetyltransferase, encoded by SSPON.04G0014970-3C, SSPON.04G0014970-4D, SSPON.07G0031800-2D, SSPON.01G0030730-1A, SSPON.01G0030730-2D, SSPON.07G0019700-1A, SSPON.03G0025800-1P, SSPON.07G0019700-2B, SSPON.07G0031800-1C, SSPON.07G0019700-3C, SSPON.06G0006040-1P, SSPON.06G0006040-1A, SSPON.07G0019690-3D, SSPON.06G0006040-2B, SSPON.06G0021650-1B, SSPON.06G0006040-3C, SSPON.06G0006040-4D, SSPON.06G0033660-1D, SSPON.04G0014970-1A, SSPON.06G0006040-2P, SSPON.04G0014970-2B
   follows step 3
2. a [pyruvate dehydrogenase E2 protein] N6-dihydrolipoyl-L-lysine + NAD+ => a [pyruvate dehydrogenase E2 protein] N6-lipoyl-L-lysine + NADH + H+ (EC 1.8.1.4; RXN0-1132)
   enzyme: dihydrolipoamide dehydrogenase, encoded by SSPON.03G0014790-1A, SSPON.03G0014960-1A, SSPON.03G0014790-2B, SSPON.03G0014960-1P, SSPON.03G0014960-2B, SSPON.07G0012490-1A, SSPON.03G0014790-1P, SSPON.07G0012490-2C, SSPON.03G0014790-3C, SSPON.03G0014960-3C, SSPON.03G0014790-4D, SSPON.07G0012490-3D
3. pyruvate + a [pyruvate dehydrogenase E2 protein] N6-lipoyl-L-lysine + H+ => a [pyruvate dehydrogenase E2 protein] N6-S-acetyldihydrolipoyl-L-lysine + CO2 (EC 1.2.4.1; RXN0-1134)
   enzyme: pyruvate:[dihydrolipoyllysine-residue acetyltransferase]-lipoyllysine 2-oxidoreductase, encoded by SSPON.04G0003870-4D, SSPON.01G0024250-1A, SSPON.05G0014950-1A, SSPON.05G0014950-1P, SSPON.02G0010620-1A, SSPON.05G0014950-2B, SSPON.01G0024250-2B, SSPON.05G0014950-3C, SSPON.02G0031490-1A, SSPON.02G0010620-2B, SSPON.05G0014950-4D, SSPON.02G0010620-1P, SSPON.02G0010620-2P, SSPON.02G0031490-2B, SSPON.04G0003870-1P, SSPON.02G0010620-3C, SSPON.06G0028560-1C, SSPON.04G0003870-2P, SSPON.08G0027260-1C, SSPON.04G0003870-1A, SSPON.02G0031490-3C, SSPON.08G0027260-2D, SSPON.02G0010620-4D, SSPON.04G0003870-2B, SSPON.04G0003870-3C

Genes (58): SSPON.04G0014970-3C, SSPON.04G0014970-4D, SSPON.07G0031800-2D, SSPON.01G0030730-1A, SSPON.01G0030730-2D, SSPON.07G0019700-1A, SSPON.03G0025800-1P, SSPON.07G0019700-2B, SSPON.07G0031800-1C, SSPON.07G0019700-3C, SSPON.06G0006040-1P, SSPON.06G0006040-1A, SSPON.07G0019690-3D, SSPON.06G0006040-2B, SSPON.06G0021650-1B, SSPON.06G0006040-3C, SSPON.06G0006040-4D, SSPON.06G0033660-1D, SSPON.04G0014970-1A, SSPON.06G0006040-2P, SSPON.04G0014970-2B, SSPON.03G0014790-1A, SSPON.03G0014960-1A, SSPON.03G0014790-2B, SSPON.03G0014960-1P, SSPON.03G0014960-2B, SSPON.07G0012490-1A, SSPON.03G0014790-1P, SSPON.07G0012490-2C, SSPON.03G0014790-3C, SSPON.03G0014960-3C, SSPON.03G0014790-4D, SSPON.07G0012490-3D, SSPON.04G0003870-4D, SSPON.01G0024250-1A, SSPON.05G0014950-1A, SSPON.05G0014950-1P, SSPON.02G0010620-1A, SSPON.05G0014950-2B, SSPON.01G0024250-2B, SSPON.05G0014950-3C, SSPON.02G0031490-1A, SSPON.02G0010620-2B, SSPON.05G0014950-4D, SSPON.02G0010620-1P, SSPON.02G0010620-2P, SSPON.02G0031490-2B, SSPON.04G0003870-1P, SSPON.02G0010620-3C, SSPON.06G0028560-1C, SSPON.04G0003870-2P, SSPON.08G0027260-1C, SSPON.04G0003870-1A, SSPON.02G0031490-3C, SSPON.08G0027260-2D, SSPON.02G0010620-4D, SSPON.04G0003870-2B, SSPON.04G0003870-3C

Identifier: PYRUVDEHYD-PWY
Synonyms: pyruvate dehydrogenase complex; acetyl-CoA biosynthesis I (pyruvate dehydrogenase complex); pyruvic acid decarboxylation to acetyl CoA; pyruvate dehydrogenase system
Pathway class: Acetyl-CoA Biosynthesis; Carboxylic Acid Degradation
Part of: superpathway of acetyl-CoA biosynthesis; superpathway of cytosolic glycolysis (plants), pyruvate dehydrogenase and TCA cycle
Linked pathways: pyruvate -> Glycolysis; acetyl-CoA -> TCA cycle
Evidence in the reference record: experimental

Summary (from the reference record of this pathway):
General Information: 2-Oxo acid dehydrogenase complexes convert 2-oxo acids to the corresponding acyl-CoA derivatives in an irreversible reaction. Five members of this family are known at present, including the pyruvate dehydrogenase complex, the 2-oxoglutarate dehydrogenase complex, the branched-chain α-keto acid dehydrogenase complex, the glycine dehydrogenase complex, and the acetoin dehydrogenase complex. The 2-oxo acid dehydrogenase complexes share a common structure. They consist of three main components, namely a 2-oxo acid dehydrogenase (E1), a dihydrolipoamide acyltransferase (E2), and dihydrolipoamide dehydrogenase (E3). Plants have two forms of pyruvate dehydrogenase complex, one in the plastid and the other in the mitochondrion. The two complexes have distinct physiological roles. The plastid pyruvate dehydrogenase complex provides the main acetyl-CoA source for de novo fatty acid biosynthesis (fatty acid biosynthesis initiation I). The mitochondrial complex provides acetyl-CoA for the TCA cycle II (plants and fungi) cycle and NADH for oxidative phosphorylation. Both complexes are feedback inhibited by acetyl-CoA and NADH. However the two complexes differ in other aspects of enzyme characteristics. The mitochondrial complex but not the plastid one is regulated by phosphorylation. The plastid complex requires higher Mg2+ concentration and more alkaline pH for maximal enzyme activity [PMID 12631264].
